1,4-dihydroxy-2-naphthoate biosynthesis in Haloarcula vallismortis ATCC 29715

Class: Quinol/quinone metabolism. Proteins placed by automatic annotation (unreviewed entries).

Sub-pathway: 1,4-dihydroxy-2-naphthoate from chorismate
Step 2 of 7: 2-succinyl-5-enolpyruvyl-6-hydroxy-3-cyclohexene-1-carboxylic-acid synthase (EC 2.2.1.9). Genes: menD (C437_15871, M0IYH4)
  isochorismate + 2-oxoglutarate + H(+) = 5-enolpyruvoyl-6-hydroxy-2-succinyl-cyclohex-3-ene-1-carboxylate + CO2 [RHEA:25593]
Step 4 of 7: o-succinylbenzoate synthase (EC 4.2.1.113). Genes: menC (C437_15906, M0J1L1)
  (1R,6R)-6-hydroxy-2-succinyl-cyclohexa-2,4-diene-1-carboxylate = 2-succinylbenzoate + H2O [RHEA:10196]
Step 6 of 7: 1,4-dihydroxy-2-naphthoyl-CoA synthase (EC 4.1.3.36). Genes: menB (C437_15886, M0J2F2)
  2-succinylbenzoyl-CoA + H(+) = 1,4-dihydroxy-2-naphthoyl-CoA + H2O [RHEA:26562]
